Photosynthesis > photophosphorylation > photosystem II > PS-II complex > oxygen-evolving center (OEC) extrinsic components > component OEC16/PsbQ
Ananas comosus, MapMan bin assignment (PLAZA 5.0)

Identifier: 1.1.1.2.2.3
Parent bin: Photosynthesis > photophosphorylation > photosystem II > PS-II complex > oxygen-evolving center (OEC) extrinsic components

Genes assigned to this bin (1):
- Aco027695
